UDP-alpha-D-glucuronate biosynthesis in Corynebacterium gerontici

Class: Nucleotide-sugar biosynthesis. Proteins placed by automatic annotation (unreviewed entries).

Sub-pathway: UDP-alpha-D-glucuronate from UDP-alpha-D-glucose
Step 1 of 1: UDP-glucose 6-dehydrogenase (EC 1.1.1.22). Genes: tuaD (CGERO_01165, A0A3G6IY38)
  UDP-alpha-D-glucose + 2 NAD(+) + H2O = UDP-alpha-D-glucuronate + 2 NADH + 3 H(+) [RHEA:23596]
